Organism: Trueperella pyogenes TP6375, genome GCF_000612055.1 (Actinomycetota); 32 of 33 orthologous groups of one pathway present.

- RplA, Ribosomal protein L1 (COG0081): CQ11_RS04760 (WP_025296263.1, 235 aa)
- RplB, Ribosomal protein L2 (COG0090): CQ11_RS04675 (WP_024963328.1, 279 aa)
- RplC, Ribosomal protein L3 (COG0087): CQ11_RS04690 (WP_025296256.1, 220 aa)
- RplD, Ribosomal protein L4 (COG0088): CQ11_RS04685 (WP_024963330.1, 213 aa)
- RplE, Ribosomal protein L5 (COG0094): CQ11_RS04630 (WP_024963319.1, 182 aa)
- RplF, Ribosomal protein L6P/L9E (COG0097): CQ11_RS04615 (WP_024963316.1, 178 aa)
- RplI, Ribosomal protein L9 (COG0359): CQ11_RS07345 (WP_024963525.1, 148 aa)
- RplJ, Ribosomal protein L10 (COG0244): CQ11_RS04750 (WP_024963346.1, 173 aa)
- RplK, Ribosomal protein L11 (COG0080): CQ11_RS04765 (WP_024963349.1, 144 aa)
- RplL, Ribosomal protein L7/L12 (COG0222): CQ11_RS04745 (WP_024963345.1, 128 aa)
- RplM, Ribosomal protein L13 (COG0102): CQ11_RS04480 (WP_024963371.1, 146 aa)
- RplN, Ribosomal protein L14 (COG0093): CQ11_RS04640 (WP_024963321.1, 122 aa)
- RplO, Ribosomal protein L15 (COG0200): CQ11_RS04595 (WP_038101575.1, 155 aa)
- RplP, Ribosomal protein L16/L10AE (COG0197): CQ11_RS04655 (WP_024963324.1, 138 aa)
- RplQ, Ribosomal protein L17 (COG0203): CQ11_RS04550 (WP_024964449.1, 169 aa)
- RplR, Ribosomal protein L18 (COG0256): CQ11_RS04610 (WP_024963315.1, 118 aa)
- RplS, Ribosomal protein L19 (COG0335): CQ11_RS02040 (WP_170967690.1, 117 aa)
- RplT, Ribosomal protein L20 (COG0292): CQ11_RS02605 (WP_024963583.1, 127 aa)
- RplU, Ribosomal protein L21 (COG0261): CQ11_RS03450 (WP_024964606.1, 101 aa)
- RplV, Ribosomal protein L22 (COG0091): CQ11_RS04665 (WP_025296255.1, 117 aa)
- RplW, Ribosomal protein L23 (COG0089): CQ11_RS04680 (WP_024963329.1, 103 aa)
- RplX, Ribosomal protein L24 (COG0198): CQ11_RS04635 (WP_024963320.1, 112 aa)
- RplY, Ribosomal protein L25 (general stress protein Ctc) (COG1825): CQ11_RS05685 (WP_025296398.1, 199 aa)
- RpmA, Ribosomal protein L27 (COG0211): CQ11_RS03445 (WP_025296091.1, 84 aa)
- RpmB, Ribosomal protein L28 (COG0227): CQ11_RS03545 (WP_024964738.1, 63 aa), CQ11_RS06040 (WP_024963646.1, 78 aa)
- RpmC, Ribosomal protein L29 (COG0255): CQ11_RS04650 (WP_038101580.1, 77 aa)
- RpmD, Ribosomal protein L30/L7E (COG1841): CQ11_RS04600 (WP_038567237.1, 58 aa)
- RpmE, Ribosomal protein L31 (COG0254): CQ11_RS06025 (WP_024963649.1, 84 aa), CQ11_RS10090 (WP_024963775.1, 70 aa)
- RpmG, Ribosomal protein L33 (COG0267): CQ11_RS04820 (WP_024963360.1, 56 aa), CQ11_RS06035 (WP_024963647.1, 55 aa)
- RpmH, Ribosomal protein L34 (COG0230): CQ11_RS07450 (WP_024963111.1, 46 aa)
- RpmI, Ribosomal protein L35 (COG0291): CQ11_RS02610 (WP_024963582.1, 64 aa)
- RpmJ, Ribosomal protein L36 (COG0257): CQ11_RS04570 (WP_025296251.1, 37 aa), CQ11_RS06020 (WP_024963650.1, 40 aa)
Not found in this genome: RpmF (COG0333)

Pathway or system: Ribosome 50S subunit.
